Lipoprotein biosynthesis (diacylglyceryl transfer) in Leeuwenhoekiella blandensis MED217

Class: Protein modification. Proteins placed by automatic annotation (unreviewed entries).

Member: phosphatidylglycerol--prolipoprotein diacylglyceryl transferase (EC 2.5.1.145). Genes: lgt (MED217_04277, A3XJQ4)
  L-cysteinyl-[prolipoprotein] + a 1,2-diacyl-sn-glycero-3-phospho-(1'-sn-glycerol) = an S-1,2-diacyl-sn-glyceryl-L-cysteinyl-[prolipoprotein] + sn-glycerol 1-phosphate + H(+) [RHEA:56712]
